Chondroitin sulfate biosynthesis in Tyrannus savana

Class: Glycan metabolism. Proteins placed by automatic annotation (unreviewed entries).

Member: protein xylosyltransferase (EC 2.4.2.26). Genes: Xylt2 (TYRSAV_R14042, A0A7L0WY60), Xylt1 (TYRSAV_R07816, A0A7L0XV44)
  L-seryl-[protein] + UDP-alpha-D-xylose = 3-O-(beta-D-xylosyl)-L-seryl-[protein] + UDP + H(+) [RHEA:50192]
